One subsystem of AGORA2 Corynebacterium jeikeium Cj30184 10, a genome-scale metabolic model of Corynebacterium jeikeium Cj30184 10, version 2.01: 18 reactions and 13 genes.

1. Methyltransferase, EC 2.1.1.-
   5 Methyltetrahydropteroyltri L glutamate + S-Adenosyl-L-homocysteine + proton <=> S-Adenosyl-L-methionine + Tetrahydropteroyltri L glutamate  (cytosol)
   Genes: JQ45_RS03615

2. Adenosylhomocysteinase, EC 3.3.1.1
   S-Adenosyl-L-homocysteine + Water <=> Adenosine + L-homocysteine  (cytosol)
   Genes: JQ45_RS07030

3. O-Acetyl-L-homoserine acetate-lyase, EC 2.5.1.49
   O-Acetyl-L-homoserine + Reduced thioredoxin + thiosulfate(2-) <=> Acetate + proton + L-homocysteine + Sulfite + Oxidized thioredoxin  (cytosol)
   Genes: JQ45_RS07315

4. cysteine synthase (Thiosulfate), EC 2.5.1.47
   O-Acetyl-L-serine + Reduced thioredoxin + thiosulfate(2-) <=> Acetate + L-cysteine + proton + Sulfite + Oxidized thioredoxin  (cytosol)
   Genes: JQ45_RS11440 or JQ45_RS08365

5. O-Acetyl-L-homoserine succinate-lyase (adding cysteine), EC 2.5.1.48
   O-Acetyl-L-homoserine + L-cysteine => Acetate + L-cystathionine + proton  (cytosol)
   Genes: JQ45_RS09475

6. cystathionine b-lyase, EC 4.4.1.8
   L-cystathionine + Water => L-homocysteine + Ammonium + Pyruvate  (cytosol)
   Genes: JQ45_RS03525

7. 5 methyltetrahydropteroyltriglutamate homocysteine S methyltransferase, EC 2.1.1.14
   5 Methyltetrahydropteroyltri L glutamate + L-homocysteine => L-methionine + Tetrahydropteroyltri L glutamate  (cytosol)
   Genes: JQ45_RS03615

8. Methionine Adenosyltransferase, EC 2.5.1.6
   ATP + Water + L-methionine => S-Adenosyl-L-methionine + hydrogenphosphate + Diphosphate  (cytosol)
   Genes: JQ45_RS10685

9. L-methionine-S-oxide reductase, reversible, EC 1.8.4.13, 1.8.4.14
   L-Methionine Sulfoxide + Reduced thioredoxin <=> Water + L-methionine + Oxidized thioredoxin  (cytosol)
   Genes: JQ45_RS07720

10. O-succinylhomoserine lyase reversible, EC 4.2.99.9
   L-cysteine + O-Succinyl-L-homoserine <=> L-cystathionine + proton + Succinate  (cytosol)
   Genes: JQ45_RS09475

11. homoserine O-trans-acetylase, EC 2.3.1.31
   Acetyl-CoA + L-homoserine <=> O-Acetyl-L-homoserine + Coenzyme A  (cytosol)
   Genes: JQ45_RS07320

12. O-acetylhomoserine (thiol)-lyase, EC 2.5.1.49
   O-Acetyl-L-homoserine + Hydrogen sulfide => Acetate + proton + L-homocysteine  (cytosol)
   Genes: JQ45_RS07315

13. RE3009C
   Phosphoadenosine phosphosulfate + Reduced thioredoxin => 2 proton + adenosine 3,5-bismonophosphate(4-) + Sulfite + Oxidized thioredoxin  (cytosol)
   Genes: JQ45_RS03670 and JQ45_RS03670

14. Serine acetyltransferase (EC 2.3.1.30)
   Acetyl-CoA + L-serine => O-Acetyl-L-serine + Coenzyme A  (cytosol)
   Genes: JQ45_RS08360

15. cysteine synthase, EC 2.5.1.47
   O-Acetyl-L-serine + Hydrogen sulfide => Acetate + L-cysteine + proton  (cytosol)
   Genes: JQ45_RS08365 or JQ45_RS11440

16. O-succinylhomoserine lyase (H2S), irreversible, EC 4.2.99.9
   Hydrogen sulfide + O-Succinyl-L-homoserine => proton + L-homocysteine + Succinate  (cytosol)
   Genes: JQ45_RS07315

17. O-succinylhomoserine lyase (elimination)
   Water + O-Succinyl-L-homoserine => 2-Oxobutanoate + proton + Ammonium + Succinate  (cytosol)
   Genes: JQ45_RS09475

18. L-Serine Ammonia-Lyase Ec:4.3.1.17
   L-serine => Ammonium + Pyruvate  (cytosol)
   Genes: JQ45_RS01980 and JQ45_RS01980

Subsystem: Methionine and cysteine metabolism